A KEGG organism pathway
Organism: Leuconostoc carnosum (Prokaryotes > Bacteria > Bacilli > Leuconostoc)
Projected from a reference pathway through KEGG orthologs, so not all of it need apply to this organism.

[Interactions and regulation (reference wiring, genes placed by orthology)]
Key: -> activation, -| inhibition, => induced expression, =| repressed expression, --- binding, -+- dissociation, ..> indirect effect, -/- lost interaction, ... state change.
beta-Lactam antibiotics -| C270_05035 [mrcA]; C270_03435 [pbp2A]
beta-Lactam antibiotics -> C270_00435 [oppA] group (C270_00435 [oppA], C270_01380 [oppA], C270_00440 [oppB], C270_00445 [oppC], C270_00450 [oppD], C270_00455 [oppF]) (indirect effect)

[Genes]
C270_00435: putative oligopeptide ABC transporter substrate-binding proteinOppA [K15580]
C270_01380: lipoprotein [K15580]
C270_00440: oligopeptide ABC transporter permease [K15581]
C270_00445: oligopeptide ABC transporter permease [K15582]
C270_00450: oligopeptide ABC transporter ATP-binding protein [K15583]
C270_00455: oligopeptide ABC transporter ATP-binding protein [K10823]
C270_05035: penicillin-binding protein 1A [K05366; EC 2.4.99.28, 3.4.16.4]
C270_03435: penicillin binding protein 2A [K12555; EC 2.4.99.28, 3.4.16.4]

The pathway described above: beta-Lactam resistance - Leuconostoc carnosum
KEGG pathway lcn01501
Class: Human Diseases > Drug resistance: antimicrobial
